Phenylacetate degradation in Nakamurella aerolata

Class: Aromatic compound metabolism. Proteins placed by automatic annotation (unreviewed entries).

Member: phenylacetate--CoA ligase (EC 6.2.1.30). Genes: paaF (HKD39_15610, A0A849ABY7)
  2-phenylacetate + ATP + CoA = phenylacetyl-CoA + AMP + diphosphate [RHEA:20956]
